Selenocysteinyl-tRNA(Sec) biosynthesis in Cryobacterium mannosilyticum

Class: Aminoacyl-tRNA biosynthesis. Proteins placed by automatic annotation (unreviewed entries).

Sub-pathway: L-seryl-tRNA(Sec) from L-serine and tRNA(Sec)
Step 1 of 1: serine--tRNA ligase (EC 6.1.1.11). Genes: serS (E3O32_06860, A0A4R8WF30)
  tRNA(Ser) + L-serine + ATP = L-seryl-tRNA(Ser) + AMP + diphosphate + H(+) [RHEA:12292]
  tRNA(Sec) + L-serine + ATP = L-seryl-tRNA(Sec) + AMP + diphosphate + H(+) [RHEA:42580]
